Purine nucleoside salvage in Methylobacterium nonmethylotrophicum

Class: Purine metabolism. Proteins placed by automatic annotation (unreviewed entries).

Other members. Genes: EU555_14605 (A0A4Z0NQW9)
